One subsystem of EMBL GEMs Saccharibacillus kuerlensis DSM 22868, a genome-scale metabolic model of Saccharibacillus kuerlensis DSM 22868: 4 reactions and 4 genes.
The model file names no subsystems; reactions are grouped by the subsystem or pathway that their identifiers have in BiGG, VMH, KEGG or MetaCyc, so a group may be only a fragment of its pathway.

1. Nicotinamide ribonucleotide phosphohydrolase, EC 3.1.3.5
   H2O + NMN → Phosphate + N Ribosylnicotinamide C11H15N2O5  (cytosol)
   Genes: WP_018975352.1

2. Purine nucleoside phosphorylase, EC 2.4.2.1
   Phosphate + N Ribosylnicotinamide C11H15N2O5 ⇌ H+ + Nicotinamide + Alpha-D-Ribose 1-phosphate  (cytosol)
   Genes: WP_018977286.1 or WP_018977578.1 or WP_018978931.1

3. Nucleotide phosphatase, EC 2.4.2.1
   H+ + Nicotinate + Alpha-D-Ribose 1-phosphate → Phosphate + Nicotinate D-ribonucleoside  (cytosol)

4. Nicotinate D-ribonucleotide synthase (ATP), EC 2.7.1.173
   ATP + Nicotinate D-ribonucleoside → ADP + H+ + Nicotinate D-ribonucleotide  (cytosol)
   Genes: WP_018975352.1

Subsystem: NAD Metabolism